A KEGG organism pathway
Organism: Tenebrio molitor (yellow mealworm) (Eukaryotes > Animals > Insects > Coleoptera)
Genes are placed on KEGG's reference pathway by orthology. The organism may not use every step.
Only part of this genome's gene assignments is listed here.

Reactions:
  Malonyl-[acp] methyl ester => 3-Ketoglutaryl-[acp] methyl ester. Malonyl-[acp] methyl ester + Malonyl-[acyl-carrier protein] <=> 3-Ketoglutaryl-[acp] methyl ester + CO2 + Acyl-carrier protein (R10115, EC 2.3.1.179). Catalysed by 3-oxoacyl-[acyl-carrier-protein] synthase II: 138127374.
  Glutaryl-[acp] methyl ester => 3-Ketopimeloyl-[acp] methyl ester. Glutaryl-[acp] methyl ester + Malonyl-[acyl-carrier protein] <=> 3-Ketopimeloyl-[acp] methyl ester + CO2 + Acyl-carrier protein (R10119, EC 2.3.1.179). Catalysed by 3-oxoacyl-[acyl-carrier-protein] synthase II: 138127374.
  Biotin => Biotinyl-5'-AMP. ATP + Biotin <=> Diphosphate + Biotinyl-5'-AMP (R01074, EC 6.3.4.10, 6.3.4.11, 6.3.4.15, 6.3.4.9). Catalysed by biotin---protein ligase: Hcs (138129253).
  Biotinyl-5'-AMP => Holo-[carboxylase]. Biotinyl-5'-AMP + Apo-[carboxylase] <=> AMP + Holo-[carboxylase] (R05145, EC 6.3.4.10, 6.3.4.11, 6.3.4.15, 6.3.4.9). Catalysed by biotin---protein ligase: Hcs.

The pathway described above: Biotin metabolism - Tenebrio molitor (yellow mealworm)
KEGG pathway tmol00780
Class: Metabolism > Metabolism of cofactors and vitamins
